A KEGG organism pathway
Organism: Corynebacterium matruchotii (Prokaryotes > Bacteria > Actinomycetota > Corynebacterium)
Derived from the reference map by orthology, which does not show that the pathway is active here.
Only part of this genome's gene assignments is listed here.

[Interactions and regulation (reference wiring, genes placed by orthology)]
  HBA49_03425 [desK]/HBA49_03430 [desK] activates HBA49_03420 [desR] by phosphorylation.

[Genes]
  HBA49_11875: nitrate reductase subunit alpha [K00370; EC 1.7.5.1, 1.7.99.-]
  narH (HBA49_11870): nitrate reductase subunit beta [K00371; EC 1.7.5.1, 1.7.99.-]
  narI (HBA49_11860): respiratory nitrate reductase subunit gamma [K00374; EC 1.7.5.1, 1.7.99.-]
  HBA49_01920: [protein-PII] uridylyltransferase [K00990; EC 2.7.7.59]
  HBA49_10750: CoA ester lyase [K01644; EC 4.1.3.34]
  glnA (HBA49_02615): type I glutamate--ammonia ligase [K01915; EC 6.3.1.2]
  HBA49_02705: glutamine synthetase [K01915; EC 6.3.1.2]
  HBA49_00445: cytochrome oxidase assembly protein [K02259; EC 1.17.99.9]
  HBA49_00590: heme A synthase [K02259; EC 1.17.99.9]
  HBA49_06345: TadA family conjugal transfer-associated ATPase [K02283; EC 7.4.2.8]
  dnaA (HBA49_07095): chromosomal replication initiator protein [K02313]
  HBA49_10800: HAMP domain-containing histidine kinase [K07653; EC 2.7.13.3]
  HBA49_10050: HAMP domain-containing histidine kinase [K07654; EC 2.7.13.3]
  HBA49_03420: response regulator transcription factor [K07693]
  HBA49_03425: two-component sensor histidine kinase [K07778; EC 2.7.13.3]
  HBA49_03430: histidine kinase [K07778; EC 2.7.13.3]
  HBA49_02760: low molecular weight phosphotyrosine protein phosphatase [K25307; EC 3.1.3.48]

The pathway described above: Two-component system - Corynebacterium matruchotii
KEGG pathway cmat02020
Class: Environmental Information Processing > Signal transduction

Two-component signal transduction systems enable bacteria to sense, respond, and adapt to changes in their environment or in their intracellular state. Each two-component system consists of a sensor protein-histidine kinase (HK) and a response regulator (RR). In the prototypical two-component pathway, the sensor HK phosphorylates its own conserved His residue in response to a signal(s) in the environment. Subsequently, the phosphoryl group of HK is transferred onto a specific Asp residue on the RR. The activated RR can then effect changes in cellular physiology, often by regulating gene expression. Two-component pathways thus often enable cells to sense and respond to stimuli by inducing changes in transcription.
